Roseitalea-porphyridii (paromita98/RECONSTRUCTION-OF-GENOME-SCALE-METABOLIC-MODEL): glucosinolate biosynthesis from tyrosine
Organism: Roseitalea porphyridii
7 reactions and 2 genes.

1. L-Cysteine hydrogen-sulfide-lyase (deaminating; pyruvate-forming), EC 4.4.1.13, 4.4.1.6, 4.4.1.8
   H2O + L-Cysteine → H+ + Pyruvate + NH3 + H2S  (cytosol)
   Genes: NZ_CP036532_1_393568_394593

2. L-Cystine L-Cysteine-lyase (deaminating), EC 4.4.1.13, 4.4.1.6, 4.4.1.8
   H2O + L-Cystine ⇌ Pyruvate + NH3 + Thiocysteine  (cytosol)
   Genes: NZ_CP036532_1_393568_394593

3. Cystathionine L-homocysteine-lyase (deaminating), EC 4.4.1.13, 4.4.1.6, 4.4.1.8
   H2O + Cystathionine → Pyruvate + NH3 + Homocysteine  (cytosol)
   Genes: NZ_CP036532_1_2089901_2091067

4. Selenocystathionine L-homocysteine-lyase (deaminating), EC 4.4.1.13, 4.4.1.6, 4.4.1.8
   H2O + Selenocystathionine → Pyruvate + NH3 + Selenohomocysteine  (cytosol)
   Genes: NZ_CP036532_1_2089901_2091067

5. S-Alkyl-L-cysteine alkylthiol-lyase (deaminating), EC 4.4.1.13, 4.4.1.6, 4.4.1.8
   H2O + H+ + S-Alkyl-L-cysteine → Pyruvate + NH3 + Alkyl thiol  (cytosol)
   Genes: NZ_CP036532_1_2089901_2091067

6. RS-CH2-CH(NH3+)COO- thiol-lyase (deaminating), EC 4.4.1.13, 4.4.1.6, 4.4.1.8
   H2O + H+ + S-Aryl-L-cysteine → Pyruvate + NH3 + RSH  (cytosol)
   Genes: NZ_CP036532_1_2089901_2091067

7. L-cystathionine L-homocysteine-lyase (deaminating; pyruvate-forming), EC 4.4.1.13, 4.4.1.6, 4.4.1.8
   H2O + (2R)-2-azaniumyl-4-{[(2R)-2-azaniumyl-2-carboxylatoethyl]sulfanyl}butanoate → Pyruvate + NH3 + Homocysteine  (cytosol)
   Genes: NZ_CP036532_1_2089901_2091067

Genes: NZ_CP036532_1_393568_394593, NZ_CP036532_1_2089901_2091067